Organism: Salinarimonas soli. Proteins placed by automatic annotation (unreviewed entries).

Sub-pathway: alpha-ribazole from 5,6-dimethylbenzimidazole
Step 1 of 2: nicotinate-nucleotide--dimethylbenzimidazole phosphoribosyltransferase (EC 2.4.2.21). Genes: cobT (F0L46_15870, A0A5B2VDL6)
  5,6-dimethylbenzimidazole + nicotinate beta-D-ribonucleotide = alpha-ribazole 5'-phosphate + nicotinate + H(+) [RHEA:11196]

Pathway: alpha-ribazole biosynthesis (nucleoside biosynthesis) in Salinarimonas soli.
